Galactose metabolism in Pararhodobacter aggregans

Class: Carbohydrate metabolism. Proteins placed by automatic annotation (unreviewed entries).

Member: UDP-glucose 4-epimerase (EC 5.1.3.2). Genes: galE (DDE23_11880, A0A2T7USG9)
  UDP-alpha-D-glucose = UDP-alpha-D-galactose [RHEA:22168]
